# SLC39A11
Organism: Homo sapiens
Evidence: text mining, prediction, high-throughput screens or automatic expansion of pathway diagrams; not curated as such by hand
Identifier: Q8N1S5
Protein name: Zinc transporter ZIP11

Text-mined or predicted regulation:
- MTF1 (Metal regulatory transcription factor 1) induces transcription of SLC39A11 [ExTRI; PMID 23643525]
- Transcription factors without a cited paper, each regulates transcription of SLC39A11: ARNT, ATF3, ATF7, BMAL1, CREB1, ELF1, FLI1, FOSL1, FOSL2, FOXA2, HNF4G, HSF1, IKZF1, JUN, JUND, KLF4, MAFG, MAX, MBD1, MEIS2, MYBL2, MYC, NFE2, NFE2L2, NFIC, NR3C1, NR4A1, PBX3, PDX1, PGR, POU2F2, REST, SETDB1, SMAD1, SMAD3, SOX10, SP1, SPI1, TCF12, TEAD1, TEAD4, TERF1, TWIST1, USF1, XBP1, ZC3H8, ZNF143, ZNF175 [ReMap, DoRothEA confidence D]; CEBPA [ARACNe-GTEx, PAZAR, ReMap, DoRothEA confidence B]; CTCF, EGR1, ESR1, ETS1, FOXA1, GATA2, GATA3, PRDM14, SOX2, STAT1, ZNF263 [PAZAR, DoRothEA confidence D]; E2F1, TP53 [ARACNe-GTEx, PAZAR, DoRothEA confidence D]; ELF3, MYCN, TCF7L2 [HOCOMOCO, ReMap, DoRothEA confidence C]; FOS, HNF4A, MITF, RUNX1 [PAZAR, ReMap, DoRothEA confidence B]; MAFB [ARACNe-GTEx, ReMap, DoRothEA confidence C]; TFAP2C [HOCOMOCO, PAZAR, ReMap, DoRothEA confidence B]